Gut microbiome atlas model msp_0680c: Valine, leucine and isoleucine degradation
Organism: Muribaculaceae bacterium sp8 (metagenomic species pangenome msp_0680c)
8 reactions.
The model file names no subsystems; reactions are grouped by the subsystem or pathway that their identifiers have in BiGG, VMH, KEGG or MetaCyc, so a group may be only a fragment of its pathway.

- L-methylmalonyl-CoA ⇌ Succinyl-CoA in the cytosol. (R)-2-Methyl-3-oxopropanoyl-CoA CoA-carbonylmutase (EC 5.4.99.2), no gene assigned.
- 2-Oxoglutarate + L-Leucine ⇌ L-Glutamate + 4MOP in the cytosol. L-Leucine:2-oxoglutarate aminotransferase (EC 2.6.1.42, 2.6.1.6, 2.6.1.67), no gene assigned.
- 2-Oxoglutarate + L-Valine ⇌ L-Glutamate + 3-Methyl-2-oxobutanoate in the cytosol. L-Valine:2-oxoglutarate aminotransferase (EC 2.6.1.42, 2.6.1.6), no gene assigned.
- 2-Oxoglutarate + L-Isoleucine ⇌ L-Glutamate + 3MOP in the cytosol. L-Isoleucine:2-oxoglutarate aminotransferase (EC 2.6.1.42), no gene assigned.
- ATP + Propionyl-CoA + H2CO3 → ADP + Phosphate + H+ + D-methylmalonyl-CoA in the cytosol. Propanoyl-CoA:carbon-dioxide ligase (ADP-forming) (EC 6.4.1.3), no gene assigned.
- L-methylmalonyl-CoA ⇌ D-methylmalonyl-CoA in the cytosol. (R)-2-Methyl-3-oxopropanoyl-CoA 2-epimerase (EC 5.1.99.1), no gene assigned.
- FADH2 + Dimethylacryloyl-CoA → FAD + Isovaleryl-CoA in the cytosol. 3-Methylbutanoyl-CoA:(acceptor) 2,3-oxidoreductase (EC 1.3.99.3, 1.3.99.10), no gene assigned.
- ATP + H2CO3 + Dimethylacryloyl-CoA ⇌ ADP + Phosphate + H+ + 3-Methylglutaconyl-CoA in the cytosol. 3-Methylcrotonoyl-CoA:carbon-dioxide ligase (ADP-forming) (EC 6.4.1.4), no gene assigned.